Organism: Pseudodesulfovibrio piezophilus C1TLV30. Proteins placed by automatic annotation (unreviewed entries).

Member: phosphatidylglycerol--prolipoprotein diacylglyceryl transferase (EC 2.5.1.145). Genes: lgt (BN4_11476, M1WJY8)
  L-cysteinyl-[prolipoprotein] + a 1,2-diacyl-sn-glycero-3-phospho-(1'-sn-glycerol) = an S-1,2-diacyl-sn-glyceryl-L-cysteinyl-[prolipoprotein] + sn-glycerol 1-phosphate + H(+) [RHEA:56712]

Pathway: lipoprotein biosynthesis (diacylglyceryl transfer) (protein modification) in Pseudodesulfovibrio piezophilus C1TLV30.
